Pathway: Biosynthesis of siderophore group nonribosomal peptides - Rubrobacter tropicus
KEGG pathway rub01053
Organism: Rubrobacter tropicus (Prokaryotes > Bacteria > Actinomycetota > Rubrobacter)
Projected from a reference pathway through KEGG orthologs, so not all of it need apply to this organism.
Class: Metabolism > Metabolism of terpenoids and polyketides

## Reactions
  Chorismate <=> Isochorismate (R01717, EC 5.4.4.2). Catalysed by menaquinone-specific isochorismate synthase: GBA63_16240.
  Isochorismate => Salicylate. Isochorismate <=> Salicylate + Pyruvate (R06602, EC 4.2.99.21). Catalysed by isochorismate pyruvate lyase: GBA63_21310.
